A KEGG organism pathway
Organism: Aliarcobacter thereius (Prokaryotes > Bacteria > Campylobacterota > Aliarcobacter)
The steps and any description are KEGG's general ones. This genome's genes are matched to them by orthology.

[Reactions]
L-Tyrosine <=> 3-(4-Hydroxyphenyl)pyruvate. L-Tyrosine + 2-Oxoglutarate <=> 3-(4-Hydroxyphenyl)pyruvate + L-Glutamate (R00734, EC 2.6.1.1, 2.6.1.9). Catalysed by aspartate aminotransferase: aspB (ATH_0806); histidinol-phosphate aminotransferase: hisC (ATH_1802).
L-Tyrosine <=> Phenol. L-Tyrosine + H2O <=> Phenol + Pyruvate + Ammonia (R00728, EC 4.1.99.2). Catalysed by tyrosine phenol-lyase: tnaA (ATH_1913).

Name of this pathway: Tyrosine metabolism - Aliarcobacter thereius
KEGG pathway athr00350
Class: Metabolism > Amino acid metabolism
